L-methionine biosynthesis via de novo pathway in Cohnella pontilimi

Class: Amino-acid biosynthesis. Proteins placed by automatic annotation (unreviewed entries).

Sub-pathway: L-homoserine from L-aspartate
Step 1 of 3: aspartate kinase (EC 2.7.2.4). Genes: dapG (E5161_04340, A0A4U0FFI1), E5161_03535 (A0A4U0FHG7)
  L-aspartate + ATP = 4-phospho-L-aspartate + ADP [RHEA:23776]
Step 2 of 3: aspartate-semialdehyde dehydrogenase (EC 1.2.1.11). Genes: asd (E5161_04345, A0A4U0FE44)
  L-aspartate 4-semialdehyde + phosphate + NADP(+) = 4-phospho-L-aspartate + NADPH + H(+) [RHEA:24284]
Step 3 of 3: homoserine dehydrogenase (EC 1.1.1.3). Genes: E5161_13575 (A0A4U0F9W7)
  L-homoserine + NADP(+) = L-aspartate 4-semialdehyde + NADPH + H(+) [RHEA:15761]

Sub-pathway: L-methionine from L-homocysteine (MetH route)
Step 1 of 1: methionine synthase (EC 2.1.1.13). Genes: metH (E5161_02230, A0A4U0FI10)
  (6S)-5-methyl-5,6,7,8-tetrahydrofolate + L-homocysteine = (6S)-5,6,7,8-tetrahydrofolate + L-methionine [RHEA:11172]

Sub-pathway: O-acetyl-L-homoserine from L-homoserine
Step 1 of 1: homoserine O-acetyltransferase (EC 2.3.1.31). Genes: metA (E5161_15085, A0A4U0F8Y9)
  L-homoserine + acetyl-CoA = O-acetyl-L-homoserine + CoA [RHEA:13701]
